L-serine biosynthesis in Chitinivibrio alkaliphilus ACht1

Class: Amino-acid biosynthesis. Proteins placed by automatic annotation (unreviewed entries).

Sub-pathway: L-serine from 3-phospho-D-glycerate
Step 1 of 3: phosphoglycerate dehydrogenase (EC 1.1.1.95); 2-oxoglutarate reductase (EC 1.1.1.399). Genes: CALK_0667 (U7D923)
  (2R)-3-phosphoglycerate + NAD(+) = 3-phosphooxypyruvate + NADH + H(+) [RHEA:12641]
  (R)-2-hydroxyglutarate + NAD(+) = 2-oxoglutarate + NADH + H(+) [RHEA:49612]
Step 2 of 3: phosphoserine transaminase (EC 2.6.1.52). Genes: serC (CALK_0666, U7DBF0)
  O-phospho-L-serine + 2-oxoglutarate = 3-phosphooxypyruvate + L-glutamate [RHEA:14329]
  4-(phosphooxy)-L-threonine + 2-oxoglutarate = (R)-3-hydroxy-2-oxo-4-phosphooxybutanoate + L-glutamate [RHEA:16573]
